Sucrose metabolism in Lactiplantibacillus mudanjiangensis

Class: Glycan biosynthesis. Proteins placed by automatic annotation (unreviewed entries).

Other members. Genes: MUDAN_MDHGFNIF_00002 (A0A660DTI3)
